Quinolate metabolism in Ramphastos sulfuratus

Class: Secondary metabolite metabolism. Proteins placed by automatic annotation (unreviewed entries).

Member: aminocarboxymuconate-semialdehyde decarboxylase (EC 4.1.1.45). Genes: Acmsd (RAMSUL_R05019, A0A852CCY7)
  (2Z,4Z)-2-amino-3-carboxymuconate 6-semialdehyde + H(+) = 2-aminomuconate 6-semialdehyde + CO2 [RHEA:16557]
